One subsystem of EMBL GEMs Streptomyces glaucescens GLA O, a genome-scale metabolic model of Streptomyces glaucescens GLA O: 18 reactions and 12 genes.
The model file names no subsystems; reactions are grouped by the subsystem or pathway that their identifiers have in BiGG, VMH, KEGG or MetaCyc, so a group may be only a fragment of its pathway.

- Starch -> Dextrin in the extracellular space. Alpha amylase (EC 3.2.1.1), encoded by WP_043500299.1.
- H2O + Nicotinamide adenine dinucleotide + Propanal -> 2 H+ + Nicotinamide adenine dinucleotide - reduced + Propionate (n-C3:0) in the cytosol. Aldehyde dehydrogenase  propanal  NAD, encoded by WP_043502898.1 or WP_043503612.1.
- H2O + Nicotinamide adenine dinucleotide + Aminoacetaldehyde -> Glycine + H+ + Nicotinamide adenine dinucleotide - reduced in the cytosol. Aldehyde dehydrogenase  aminoacetaldehyde  NAD, encoded by WP_043502898.1 or WP_043503612.1.
- H2O + Nicotinamide adenine dinucleotide + Hexanal -> 2 H+ + Hexanoate (n-C6:0) + Nicotinamide adenine dinucleotide - reduced in the cytosol. Aldehyde dehydrogenase  hexanal  NAD (EC 1.2.1.3, 1.2.1.36, 1.2.1.48), encoded by WP_043502898.1 or WP_043503612.1.
- L-Arabinose + H+ + Nicotinamide adenine dinucleotide phosphate - reduced <-> Nicotinamide adenine dinucleotide phosphate + L Arabinitol in the cytosol. Arabinose reductase (EC 1.1.1.2, 1.1.1.21), encoded by WP_043505163.1.
- H2O + Cellobiose -> 2 D-Glucose in the extracellular space. Beta glucosidase  cellobiose (EC 3.2.1.21, 3.2.1.74), encoded by WP_043505719.1.
- H2O + Alpha Methyl D glucoside -> D-Glucose + Methanol in the extracellular space. Beta glucosidase  methyl alpha D glucoside (EC 3.2.1.21), encoded by WP_043505719.1.
- H2O + Beta Methylglucoside -> D-Glucose + Methanol in the extracellular space. Beta glucosidase (EC 3.2.1.21), encoded by WP_043505719.1.
- D-Glucarate -> H2O + 5 Dehydro 4 deoxy D glucarate in the cytosol. Glucarate dehydratase (EC 4.2.1.40), encoded by WP_043497877.1.
- 5 Dehydro 4 deoxy D glucarate -> Pyruvate + 2 Hydroxy 3 oxopropanoate in the cytosol. 5 dehydro 4 deoxyglucarate aldolase (EC 4.1.2.20), no gene assigned.
- (R)-Glycerate + Nicotinamide adenine dinucleotide <-> H+ + Nicotinamide adenine dinucleotide - reduced + 2 Hydroxy 3 oxopropanoate in the cytosol. 2 hydroxy 3 oxopropionate reductase  NAD (EC 1.1.1, 1.1.1.60), no gene assigned.
- 2 Glyoxylate + H+ -> CO2 + 2 Hydroxy 3 oxopropanoate in the cytosol. Glyoxalate carboligase (EC 4.1.1.47), encoded by WP_043505138.1.
- ATP + D Gluconate -> 6-Phospho-D-gluconate + ADP + H+ in the cytosol. Gluconokinase (EC 2.7.1.12), no gene assigned.
- 3 H2O + Alpha L Arabinan -> 3 L-Arabinose in the extracellular space. Alpha N arabinofuranosidase, encoded by WP_043499137.1 or WP_043500622.1.
- 2-Methylcitrate <-> Methylisocitrate in the cytosol. Methyl cis aconitase, no gene assigned.
- 2 H2O + Dextrin -> 2 D-Glucose in the cytosol. Maltodextrin glucosidase  dextrin, encoded by WP_099052883.1.
- Beta D glucose 6 phosphate <-> Beta D Glucose 1 phosphate in the cytosol. B phosphoglucomutase (EC 5.4.2.6), no gene assigned.
- H2O + Salicin 6-phosphate -> D-Glucose 6-phosphate + 2 Hydroxymethyl phenol in the cytosol. Salicin 6 phosphate glucohydrolase (EC 3.2.1.86), encoded by WP_043500929.1 or WP_043501104.1.

Subsystem: Carbohydrates and related molecules